L-lysine biosynthesis via DAP pathway in Paucihalobacter ruber

Class: Amino-acid biosynthesis. Proteins placed by automatic annotation (unreviewed entries).

Sub-pathway: (S)-tetrahydrodipicolinate from L-aspartate
Step 1 of 4: aspartate kinase (EC 2.7.2.4). Genes: FJ651_06045 (A0A506PMJ4)
  L-aspartate + ATP = 4-phospho-L-aspartate + ADP [RHEA:23776]
Step 1 of 4: aspartate kinase (EC 2.7.2.4); homoserine dehydrogenase (EC 1.1.1.3). Genes: thrA (FJ651_15175, A0A506PD68)
  L-aspartate + ATP = 4-phospho-L-aspartate + ADP [RHEA:23776]
  L-homoserine + NADP(+) = L-aspartate 4-semialdehyde + NADPH + H(+) [RHEA:15761]
  L-homoserine + NAD(+) = L-aspartate 4-semialdehyde + NADH + H(+) [RHEA:15757]
Step 2 of 4: aspartate-semialdehyde dehydrogenase (EC 1.2.1.11). Genes: asd (FJ651_04785, A0A506PNI6)
  L-aspartate 4-semialdehyde + phosphate + NADP(+) = 4-phospho-L-aspartate + NADPH + H(+) [RHEA:24284]
Step 3 of 4: 4-hydroxy-tetrahydrodipicolinate synthase (EC 4.3.3.7). Genes: dapA (FJ651_12015, A0A506PFV7)
  L-aspartate 4-semialdehyde + pyruvate = (2S,4S)-4-hydroxy-2,3,4,5-tetrahydrodipicolinate + H2O + H(+) [RHEA:34171]

Sub-pathway: DL-2,6-diaminopimelate from LL-2,6-diaminopimelate
Step 1 of 1: diaminopimelate epimerase (EC 5.1.1.7). Genes: dapF (FJ651_11915, A0A506PFU0)
  (2S,6S)-2,6-diaminopimelate = meso-2,6-diaminopimelate [RHEA:15393]

Sub-pathway: L-lysine from DL-2,6-diaminopimelate
Step 1 of 1: diaminopimelate decarboxylase (EC 4.1.1.20). Genes: lysA (FJ651_11065, A0A506PG48)
  meso-2,6-diaminopimelate + H(+) = L-lysine + CO2 [RHEA:15101]
